Lipid A biosynthesis in Marinobacter nauticus ATCC 49840

Genome GCF_000284615.1 (Gammaproteobacteria); 9 of 9 orthologous groups present.

- LpxA, Acyl-[acyl carrier protein]--UDP-N-acetylglucosamine O-acyltransferase (COG1043; EC 2.3.1.129): MARHY_RS11730 (WP_011785995.1, 263 aa)
- LpxC, UDP-3-O-acyl-N-acetylglucosamine deacetylase (COG0774; EC 3.5.1.108): MARHY_RS03830 (WP_011785905.1, 304 aa)
- LpxD, UDP-3-O-[3-hydroxymyristoyl] glucosamine N-acyltransferase (COG1044; EC 2.3.1.191): MARHY_RS11740 (WP_011785997.1, 341 aa)
- LpxB, Lipid A disaccharide synthetase (COG0763; EC 2.4.1.182): MARHY_RS11725 (WP_014421991.1, 392 aa)
- LpxK, Tetraacyldisaccharide-1-P 4'-kinase (Lipid A 4'-kinase) (COG1663; EC 2.7.1.130): MARHY_RS07515 (WP_014421242.1, 353 aa)
- KdsA, 3-deoxy-D-manno-octulosonic acid (KDO) 8-phosphate synthase (COG2877; EC 2.5.1.55): MARHY_RS11260 (WP_014421918.1, 281 aa)
- KdsB, CMP-2-keto-3-deoxyoctulosonic acid synthetase (COG1212; EC 2.7.7.38): MARHY_RS07525 (WP_014421244.1, 261 aa)
- KdtA, 3-deoxy-D-manno-octulosonic-acid transferase (COG1519; EC 2.4.99.12;EC 2.4.99.13): MARHY_RS03220 (WP_014420549.1, 417 aa)
- LpxP, Palmitoleoyl-ACP: Kdo2-lipid-IV acyltransferase (COG1560; EC 2.3.1.242): MARHY_RS03185 (WP_014420542.1, 302 aa), MARHY_RS03215 (WP_081496549.1, 320 aa)
